# Pseudoalteromonas sp. HL-AS2

Carbohydrate-active enzymes of this genome, by CAZy family (locus or protein name [GenBank protein]).
Taxonomy ID: 3071082
Lineage: cellular organisms; Bacteria; Pseudomonadati; Pseudomonadota; Gammaproteobacteria; Alteromonadales; Pseudoalteromonadaceae; Pseudoalteromonas; unclassified Pseudoalteromonas
Glycoside Hydrolases (GH) in 22 proteins; GlycosylTransferases (GT) in 26 proteins; Polysaccharide Lyases (PL) in 3 proteins; Carbohydrate Esterases (CE) in 3 proteins; Carbohydrate-Binding Modules (CBM) in 6 proteins

GH3 (1): RB215_15065 [WMS96285.1]
GH13 (4): RB215_06825 [WMS95941.1]; RB215_06820 [WMS95743.1]; RB215_06835 [WMS95745.1]; RB215_06805 [WMS95741.1]
GH23 (3): RB215_11430 (MltF) [WMS93874.1]; RB215_00055 [WMS94522.1]; RB215_16920 [WMS96085.1]
GH23+CBM50 (1): RB215_01445 [WMS94773.1]
GH23+CBM50+CBM50+CBM50 (1): RB215_09660 [WMS93539.1]
GH33 (1): RB215_17320 [WMS96161.1]
GH73 (1): RB215_03975 (FlgJ) [WMS95231.1]
GH97 (1): RB215_13790 [WMS94313.1]
GH103 (1): RB215_15660 [WMS96393.1]
GH114 (1): RB215_11920 [WMS93964.1]
GH166+CE21 (1): RB215_03660 [WMS95171.1]
GH171 (1): RB215_02735 [WMS94999.1]
GH186 (1): RB215_14440 [WMS94427.1]
GHnc (4): RB215_04765 [WMS95386.1]; RB215_06450 [WMS95674.1]; RB215_05155 [WMS95460.1]; RB215_08810 (MltG) [WMS93402.1]
GT2 (7): RB215_16215 [WMS96499.1]; RB215_08745 [WMS93389.1]; RB215_02115 [WMS94895.1]; RB215_14445 (MdoH) [WMS94428.1]; RB215_02125 [WMS94897.1]; RB215_02015 [WMS94876.1]; RB215_02140 [WMS94900.1]
GT4 (6): RB215_02130 [WMS94898.1]; RB215_02145 [WMS94901.1]; RB215_03635 (PelF) [WMS95166.1]; RB215_02060 [WMS94884.1]; RB215_11375 [WMS93865.1]; RB215_11940 [WMS93968.1]
GT9 (1): RB215_11365 [WMS93863.1]
GT19 (1): RB215_09890 (LpxB) [WMS93582.1]
GT26 (1): RB215_08730 [WMS93386.1]
GT28 (1): RB215_12195 (MurG) [WMS94017.1]
GT30 (1): RB215_11400 (WaaA) [WMS93869.1]
GT51 (2): RB215_11060 (MrcB) [WMS93802.1]; RB215_13200 [WMS94204.1]
GT56 (1): RB215_02045 [WMS94882.1]
GT119 (2): RB215_12200 (FtsW) [WMS94018.1]; RB215_05160 (RodA) [WMS95461.1]
GTnc (3): RB215_08780 [WMS93396.1]; RB215_08735 [WMS93387.1]; RB215_16940 [WMS96089.1]
PL6 (1): RB215_08550 [WMS93351.1]
PL7 (1): RB215_03005 [WMS95045.1]
PL17 (1): RB215_08545 [WMS93350.1]
CE9 (1): RB215_17330 (NagA) [WMS96163.1]
CE11 (1): RB215_12165 (LpxC) [WMS94011.1]
CBM50 (3): RB215_03570 [WMS95153.1]; RB215_00115 [WMS94534.1]; RB215_01320 [WMS94749.1]
CBM73 (1): RB215_14530 [WMS95987.1]